Organism: Ignelater luminosus. Proteins placed by automatic annotation (unreviewed entries).

Sub-pathway: pyruvate from L-alanine
Step 1 of 1: alanine transaminase (EC 2.6.1.2). Genes: ILUMI_23850 (A0A8K0CBN6), ILUMI_12988 (A0A8K0D1Q3), ILUMI_06101 (A0A8K0D9X1), ILUMI_06100 (A0A8K0DGB1), ILUMI_06102 (A0A8K0GFQ6), ILUMI_06103 (A0A8K0GJG0), ILUMI_01063 (A0A8K0GM22)
  L-alanine + 2-oxoglutarate = pyruvate + L-glutamate [RHEA:19453]

Pathway: L-alanine degradation via transaminase pathway (amino-acid degradation) in Ignelater luminosus.
